Organism: Saccharomyces cerevisiae x Saccharomyces kudriavzevii VIN7. Proteins placed by automatic annotation (unreviewed entries).

Sub-pathway: L-alpha-aminoadipate from 2-oxoglutarate
Step 1 of 5: homocitrate synthase (EC 2.3.3.14). Genes: VIN7_0585 (H0GDA5), VIN7_0631 (H0GDM6), VIN7_5981 (H0GS68), VIN7_6024 (H0GSA0)
  acetyl-CoA + 2-oxoglutarate + H2O = (2R)-homocitrate + CoA + H(+) [RHEA:12929]
Step 3 of 5: homoaconitate hydratase (EC 4.2.1.36). Genes: VIN7_0943 (H0GE76), VIN7_6326 (H0GSZ0)
  (2R,3S)-homoisocitrate = cis-homoaconitate + H2O [RHEA:15485]

Sub-pathway: L-lysine from L-alpha-aminoadipate (fungal route)
Step 1 of 3: L-2-aminoadipate reductase (EC 1.2.1.95); L-aminoadipate-semialdehyde dehydrogenase (EC 1.2.1.31). Genes: VIN7_0273 (H0GCH2), VIN7_5626 (H0GRB9)
  (S)-2-amino-6-oxohexanoate + AMP + diphosphate + NADP(+) = L-2-aminoadipate + NADPH + ATP + H(+) [RHEA:46936]
  (S)-2-amino-6-oxohexanoate + NADP(+) + H2O = L-2-aminoadipate + NADPH + 2 H(+) [RHEA:12304]
  (S)-2-amino-6-oxohexanoate + NAD(+) + H2O = L-2-aminoadipate + NADH + 2 H(+) [RHEA:12308]
Step 3 of 3: saccharopine dehydrogenase (NAD(+), L-lysine-forming) (EC 1.5.1.7). Genes: VIN7_2479 (H0GI46), VIN7_7850 (H0GWI0)
  L-saccharopine + NAD(+) + H2O = L-lysine + 2-oxoglutarate + NADH + H(+) [RHEA:12440]

Pathway: L-lysine biosynthesis via AAA pathway (amino-acid biosynthesis) in Saccharomyces cerevisiae x Saccharomyces kudriavzevii VIN7.
